Organism: Salvia miltiorrhiza Bunge
Source: RedsageCyc enzyme list, placed on PMN pathways by enzyme name (computationally predicted pathway/genome database)

Reaction steps:
1. a triacyl-sn-glycerol + H2O => a 1,2-diacyl-sn-glycerol + a fatty acid + H+ (EC 3.1.1.34, 3.1.1.3)
   enzyme: TGL1, encoded by SMIL_00003718, SMIL_00005300, SMIL_00015615, SMIL_00002266, SMIL_00019759, SMIL_00001333, SMIL_00000777, SMIL_00001703, SMIL_00014992, SMIL_00014993, SMIL_00010303, SMIL_00016616, SMIL_00010891, SMIL_00006841, SMIL_00006842, SMIL_00006843, SMIL_00004986, SMIL_00010515, SMIL_00022868, SMIL_00022869, SMIL_00009059, SMIL_00010781, SMIL_00010782, SMIL_00028630, SMIL_00023119, SMIL_00025377, SMIL_00008532, SMIL_00011344, SMIL_00025991, SMIL_00027926, SMIL_00002942, SMIL_00002943, SMIL_00002944, SMIL_00002945, SMIL_00002946, SMIL_00002947, SMIL_00002949, SMIL_00013361, SMIL_00012366, SMIL_00029704, SMIL_00030309, SMIL_00001541, SMIL_00001542, SMIL_00001543, SMIL_00001544, SMIL_00029151, SMIL_00001710, SMIL_00011845, SMIL_00015442, SMIL_00013859, SMIL_00017474, SMIL_00017475, SMIL_00016064, SMIL_00016065, SMIL_00014563, SMIL_00004692, SMIL_00027421, SMIL_00030445, SMIL_00001786, SMIL_00025316, SMIL_00003171, SMIL_00014405, SMIL_00006867, SMIL_00019043, SMIL_00019044, SMIL_00023771, SMIL_00027097, SMIL_00005379, SMIL_00005523, SMIL_00006006, SMIL_00021134, SMIL_00024519, SMIL_00024520, SMIL_00024521, SMIL_00024522, SMIL_00004032, SMIL_00004033, SMIL_00006925, SMIL_00006837, SMIL_00001588, SMIL_00028665, SMIL_00000832, SMIL_00029240, SMIL_00006111, SMIL_00006112, SMIL_00006113, SMIL_00023798, SMIL_00018890, SMIL_00005242, SMIL_00013461, SMIL_00013462, SMIL_00019074, SMIL_00023551, SMIL_00002382, SMIL_00029403, SMIL_00005259, SMIL_00030076, SMIL_00014650, SMIL_00014651, SMIL_00025537, SMIL_00029672, SMIL_00008408, SMIL_00028620, SMIL_00023518, SMIL_00006928, SMIL_00019416, SMIL_00029041, SMIL_00008176, SMIL_00027053, SMIL_00009119, SMIL_00009120, SMIL_00016968, SMIL_00016969, SMIL_00025071, SMIL_00012082, SMIL_00015686, SMIL_00015687, SMIL_00026234, SMIL_00000175, SMIL_00021154
2. a 1,2-diacyl-sn-glycerol + H2O => a 2-acylglycerol + a fatty acid + H+ (EC 3.1.1.116, 3.1.1.79, 3.1.1.34)
   no enzyme is linked to this step in the database
3. a 2-acylglycerol + H2O => glycerol + a fatty acid + H+ (EC 3.1.1.23, 3.1.1.79)
   enzyme: 2-monoacylglycerol acylhydrolase, encoded by SMIL_00014992, SMIL_00011344, SMIL_00000671, SMIL_00020913, SMIL_00006004, SMIL_00001871, SMIL_00004606, SMIL_00030161, SMIL_00030162

Genes (127): SMIL_00003718, SMIL_00005300, SMIL_00015615, SMIL_00002266, SMIL_00019759, SMIL_00001333, SMIL_00000777, SMIL_00001703, SMIL_00014992, SMIL_00014993, SMIL_00010303, SMIL_00016616, SMIL_00010891, SMIL_00006841, SMIL_00006842, SMIL_00006843, SMIL_00004986, SMIL_00010515, SMIL_00022868, SMIL_00022869, SMIL_00009059, SMIL_00010781, SMIL_00010782, SMIL_00028630, SMIL_00023119, SMIL_00025377, SMIL_00008532, SMIL_00011344, SMIL_00025991, SMIL_00027926, SMIL_00002942, SMIL_00002943, SMIL_00002944, SMIL_00002945, SMIL_00002946, SMIL_00002947, SMIL_00002949, SMIL_00013361, SMIL_00012366, SMIL_00029704, SMIL_00030309, SMIL_00001541, SMIL_00001542, SMIL_00001543, SMIL_00001544, SMIL_00029151, SMIL_00001710, SMIL_00011845, SMIL_00015442, SMIL_00013859, SMIL_00017474, SMIL_00017475, SMIL_00016064, SMIL_00016065, SMIL_00014563, SMIL_00004692, SMIL_00027421, SMIL_00030445, SMIL_00001786, SMIL_00025316, SMIL_00003171, SMIL_00014405, SMIL_00006867, SMIL_00019043, SMIL_00019044, SMIL_00023771, SMIL_00027097, SMIL_00005379, SMIL_00005523, SMIL_00006006, SMIL_00021134, SMIL_00024519, SMIL_00024520, SMIL_00024521, SMIL_00024522, SMIL_00004032, SMIL_00004033, SMIL_00006925, SMIL_00006837, SMIL_00001588, SMIL_00028665, SMIL_00000832, SMIL_00029240, SMIL_00006111, SMIL_00006112, SMIL_00006113, SMIL_00023798, SMIL_00018890, SMIL_00005242, SMIL_00013461, SMIL_00013462, SMIL_00019074, SMIL_00023551, SMIL_00002382, SMIL_00029403, SMIL_00005259, SMIL_00030076, SMIL_00014650, SMIL_00014651, SMIL_00025537, SMIL_00029672, SMIL_00008408, SMIL_00028620, SMIL_00023518, SMIL_00006928, SMIL_00019416, SMIL_00029041, SMIL_00008176, SMIL_00027053, SMIL_00009119, SMIL_00009120, SMIL_00016968, SMIL_00016969, SMIL_00025071, SMIL_00012082, SMIL_00015686, SMIL_00015687, SMIL_00026234, SMIL_00000175, SMIL_00021154, SMIL_00000671, SMIL_00020913, SMIL_00006004, SMIL_00001871, SMIL_00004606, SMIL_00030161, SMIL_00030162

This is the pathway triacylglycerol degradation

Identifier: LIPAS-PWY
Synonyms: triacylglyceride degradation; triacylglycerol hydrolysis; lipolysis
Pathway class: Fatty Acid and Lipid Degradation
Linked pathways: a 1-monoglyceride -> monoacylglycerol metabolism; a triglyceride -> diacylglycerol and triacylglycerol biosynthesis
Evidence in the reference record: computational

Summary (from the reference record of this pathway):
Triacylglycerol (TAG) degradation is critical to many plants for which lipids rather than carbohydrates are the major seed storage reserves. The breakdown of the seed storage lipid provides carbon skeletons and energy that can drive postgerminative plant growth before the plant root system and photosynthetic capacity are fully established. TAG degradation occurs in the seed oil body where TAG is deposited and stored. The liberated free fatty acids are transported to glyoxysomes where they are converted to acetyl-CoAs via the beta oxidation pathway (fatty acid β-oxidation II (peroxisome)). The acetyl-CoAs are eventually converted to carbohydrates via glyoxylate cycle (superpathway of glyoxylate cycle and fatty acid degradation). It is generally thought that the hydrolytic attack of TAG primarily occurs at the sn-1 or sn-3 positions but not the sn-2 position. Sn-2 monoacylglycerols are naturally racemized to sn-1 monoacylglycerols to be completely hydrolyzed by monoacylglycerol lipases (pg255 in). Despite the importance of the pathway for plants, there is still not much known about the plant enzymes and genes of the pathway, especially di- and mono-acylglycerol lipases. To date, only an Arabidopsis triacylglycerol lipase has been biochemically and genetically proven to play a role in the breakdown of seed storage TAG during seed germination.
